microRNA family: miR-216a-5p (seed AAUCUCA)
Species: Rattus norvegicus
Database: TargetScanHuman 8.0
Description: Members: rno-miR-216a-5p UAAUCUCAGCUGGCAACUGUGA
Method: default predictions from seed matches in 3' UTRs; a lower score predicts stronger repression; sites lie in this species' sequence aligned to the human 3' UTR, and genes are matched by the human symbol

Cumulative weighted context++ score -0.4 or lower (3):
- BOD1L2
- DKFZP779J2370
- Nhlh2 (nescient helix loop helix 2)

Score from -0.4 to -0.2 (30):
- Jak2 (Janus kinase 2)
- Rnf138 (ring finger protein 138)
- C11orf57
- Kdm7a (lysine demethylase 7A)
- Rab11a (RAB11a, member RAS oncogene family)
- Als2 (alsin Rho guanine nucleotide exchange factor ALS2)
- Neurog2 (neurogenin 2)
- Drc5 (dynein regulatory complex subunit 5)
- Gdnf (glial cell derived neurotrophic factor)
- AC104472.1
- Bahd1 (bromo adjacent homology domain containing 1)
- Cldn12 (claudin 12)
- Eipr1 (EARP complex and GARP complex interacting protein 1)
- Ranbp10 (RAN binding protein 10)
- Dlx2 (distal-less homeobox 2)
- Caap1 (caspase activity and apoptosis inhibitor 1)
- Zbed3 (zinc finger, BED-type containing 3)
- Tcerg1l (transcription elongation regulator 1-like)
- Aqp2 (aquaporin 2)
- Msl3 (MSL complex subunit 3)
- Serbp1 (Serpine1 mRNA binding protein 1)
- Akt1s1 (AKT1 substrate 1)
- Csk (C-terminal Src kinase)
- Cd6 (Cd6 molecule)
- Klf12 (KLF transcription factor 12)
- Mef2d (myocyte enhancer factor 2D)
- Nipbl (NIPBL, cohesin loading factor)
- Acox1 (acyl-CoA oxidase 1)
- Tob1 (transducer of ErbB-2.1)
- Bex3 (brain expressed X-linked 3)

Score weaker than -0.2, or not scored (177):
Acacb, Aff4, Aftph, Ago1, Ankfy1, Ankrd52, Ap5m1, Ar, Arhgef37, Arid1a, Arl3, Atp8b1, Atxn7l3, Bcat1, Bcl11b, Bcl9, Bicral, Bloc1s5, Bmpr1a, Bod1l1, Cadm2, Calr, Camk1d, Cbl, Ccnj,
Cdk14, Cdyl2, Celf2, Chmp1b, Clvs2, Cpeb4, Csmd3, Cux2, Cxxc4, Derl2, Desi1, Dio2, Dst, Egf, Elavl2, Epc1, Eps8, Erbb4, Etf1, Evx2, Fam204a, Fbxo33, Fdft1, Fras1, Fzd4,
Fzd5, Gabra1, Gata6, Gatad2b, Gemin6, Glg1, Gpbp1, Gpbp1l1, Gpr137c, Grin2b, Gxylt2, Hdlbp, Hey2, Hlf, Hmgb1, Hnrnpa0, Hnrnpdl, Hook1, Hs3st3b1, Hsbp1, Htr2c, Htt, Ide, Ikzf4, Il1rapl1,
Itch, Kdm3a, Kdm6b, KIAA1211, KIAA1468, Kpna3, Krt80, Lamc1, Lin7a, Lnpep, Lrrc4c, Lysmd1, Mapre1, Marcks, Memo1, Metap1, Mex3a, Mical2, Mllt3, Mmp16, Morc3, Msh6, Msl2, Mtarc1, Mybbp1a,
Naa15, Nacc1, Ncoa1, Neo1, Neto1, Nhs, Nlgn1, Npr3, Nrxn3, Ntng1, Olig2, Olig3, Parp8, Pdcd6ip, Pdk3, Plxna1, Prdm6, Prkce, Prkcq, Pten, Ptgr3, Ptprt, Purb, Rad23a, Rap2b,
Rbbp5, Rbms2, Rc3h1, Retreg2, Rgs7bp, RP11-1055B8.7, Rps6ka3, Rsbn1, Sbno1, Septin7, Sipa1l3, Slc16a7, Slc24a4, Slc35d1, Smad7, Sox6, Sp4, Srr, Ssx2ip, Taok1, Tasor, Tgfbr2, Tlr4, Tmem106b, Tmem131,
Tmem161b, Tnpo2, Trafd1, Trip4, Ttc4, Ttc9, Ttll7, Ube2d2b, Vangl2, Vash2, Vps35, Vps37c, Xiap, Ylpm1, Zbtb2, Zbtb20, Zbtb7a, Zc3h4, Zeb1, Zfc3h1, Zfp292, Zfp423, Zfp521, Zfp652, Zfp91,
Zfyve28, ZNF207
